Protoheme biosynthesis in Aliicoccus persicus

Class: Porphyrin-containing compound metabolism. Proteins placed by automatic annotation (unreviewed entries).

Member: coproporphyrinogen III oxidase (coproporphyrin-forming) (EC 1.3.3.15). Genes: SAMN05192557_2091 (A0A662Z7M2)
  coproporphyrinogen III + 3 O2 = coproporphyrin III + 3 H2O2 [RHEA:43436]
Member: coproporphyrin ferrochelatase (EC 4.99.1.9). Genes: cpfC (SAMN05192557_2090, A0A662Z5J3)
  Fe-coproporphyrin III + 2 H(+) = coproporphyrin III + Fe(2+) [RHEA:49572]
